KBase model GCF_000689415.1: Valine, leucine and isoleucine biosynthesis
Organism: Pseudomonas knackmussii B13
10 reactions and 10 genes.
The model file names no subsystems; reactions are grouped by the subsystem or pathway that their identifiers have in BiGG, VMH, KEGG or MetaCyc, so a group may be only a fragment of its pathway.

- 2-Aceto-2-hydroxybutanoate <=> (R)-3-Hydroxy-3-methyl-2-oxopentanoate in the cytosol. (S)-2-Aceto-2-hydroxybutanoate:NADP+ oxidoreductase (isomerizing) (EC 1.1.1.86, 5.4.99.3), encoded by PKB_RS24245.
- NADP + 2,3-Dihydroxy-3-methylvalerate <=> NADPH + H+ + (R)-3-Hydroxy-3-methyl-2-oxopentanoate in the cytosol. (R)-2,3-Dihydroxy-3-methylpentanoate:NADP+ oxidoreductase (isomerizing) (EC 1.1.1.86), encoded by PKB_RS24245.
- Pyruvate + L-Valine <=> L-Alanine + 3-Methyl-2-oxobutanoate in the cytosol. L-Valine:pyruvate aminotransferase (EC 2.6.1.66), encoded by PKB_RS24315 and PKB_RS00610.
- H2O + Acetyl-CoA + 3-Methyl-2-oxobutanoate => CoA + H+ + 2-Isopropylmalate in the cytosol. acetyl-CoA:3-methyl-2-oxobutanoate C-acetyltransferase (thioester-hydrolysing, carboxymethyl-forming) (EC 2.3.3.13, 4.1.3.12), encoded by PKB_RS05260.
- 2-Isopropylmalate <=> H2O + 2-Isopropylmaleate in the cytosol. 2-Isopropylmalate hydro-lyase (EC 4.2.1.33), encoded by PKB_RS19115 or PKB_RS19120 or (PKB_RS19115 and PKB_RS19120).
- 3-Isopropylmalate <=> H2O + 2-Isopropylmaleate in the cytosol. 3-Isopropylmalate hydro-lyase (EC 4.2.1.33), encoded by PKB_RS19115 or PKB_RS19120 or (PKB_RS19115 and PKB_RS19120).
- NAD + 3-Isopropylmalate <=> NADH + H+ + 2-isopropyl-3-oxosuccinate in the cytosol. 3-Isopropylmalate:NAD+ oxidoreductase (EC 1.1.1.85), encoded by PKB_RS24120 and PKB_RS19105.
- H2O + NAD + L-Isoleucine <=> NADH + NH3 + H+ + 3MOP in the cytosol. L-Isoleucine:NAD+ oxidoreductase(deaminating) (EC 1.4.1.9), encoded by PKB_RS04600.
- 2,3-Dihydroxy-3-methylvalerate => H2O + 3MOP in the cytosol. (R)-2,3-Dihydroxy-3-methylpentanoate hydro-lyase (EC 4.2.1.9), encoded by PKB_RS27145.
- NADP + 2,3-Dihydroxy-isovalerate <=> NADPH + H+ + 2-Oxo-3-hydroxyisovalerate in the cytosol. (R)-2,3-Dihydroxy-3-methylbutanoate:NADP+ oxidoreductase (isomerizing) (EC 1.1.1.86), encoded by PKB_RS24245.

Genes: PKB_RS05260, PKB_RS24245, PKB_RS24315, PKB_RS00610, PKB_RS19115, PKB_RS19120, PKB_RS24120, PKB_RS19105, PKB_RS04600, PKB_RS27145